Bacterial secretion system - Pseudomonas atacamensis
KEGG pathway pata03070
Organism: Pseudomonas atacamensis (Prokaryotes > Bacteria > other Gammaproteobacteria > Pseudomonas)
Projected from a reference pathway through KEGG orthologs, so not all of it need apply to this organism.
Only part of this genome's gene assignments is listed here.
Class: Environmental Information Processing > Membrane transport

## Genes
* gspD (JWU58_12330): general secretion pathway protein D [K02453]
* tadA (JWU58_01985): general secretion pathway protein E [K02454; EC 7.4.2.8]
* gspE (JWU58_12335): general secretion pathway protein E [K02454; EC 7.4.2.8]
* gspF (JWU58_12340): general secretion pathway protein F [K02455]
* gspG (JWU58_12310): general secretion pathway protein G [K02456]
* gspI (JWU58_12305): general secretion pathway protein I [K02458]
* gspK (JWU58_12315): general secretion pathway protein K [K02460]
* secA (JWU58_06840): preprotein translocase subunit SecA [K03070; EC 7.4.2.8]
* secB (JWU58_25705): preprotein translocase subunit SecB [K03071]
* secD (JWU58_05915): preprotein translocase subunit SecD [K03072]
* secE (JWU58_03585): preprotein translocase subunit SecE [K03073]
* secF (JWU58_05920): preprotein translocase subunit SecF [K03074]
* secG (JWU58_23640): preprotein translocase subunit SecG [K03075]
* secY (JWU58_03750): preprotein translocase subunit SecY [K03076]
* ffh (JWU58_22450): signal recognition particle subunit SRP54 [K03106; EC 3.6.5.4]
* ftsY (JWU58_02390): fused signal recognition particle receptor [K03110]
* tatB (JWU58_25505): sec-independent protein translocase protein TatB [K03117]
* tatC (JWU58_25510): sec-independent protein translocase protein TatC [K03118]
* yajC (JWU58_05910): preprotein translocase subunit YajC [K03210]
* yidC (JWU58_00590): YidC/Oxa1 family membrane protein insertase [K03217]
* tssM (JWU58_01245): type VI secretion system protein ImpL [K11891]
* icmH (JWU58_01240): type VI secretion system protein ImpK [K11892]
* tssJ (JWU58_01230): type VI secretion system protein VasD [K11906]
* tssH (JWU58_01210): type VI secretion system protein VasG [K11907]
* JWU58_24955: TolC family outer membrane protein [K12340]
